RNA biosynthesis > RNA polymerase II-dependent transcription > transcription initiation > TFIIh basal transcription factor complex > CAK kinase module > scaffolding component TFB3
Panicum hallii, MapMan bin assignment (PLAZA 5.0)

Identifier: 15.3.3.5.2.3
Parent bin: RNA biosynthesis > RNA polymerase II-dependent transcription > transcription initiation > TFIIh basal transcription factor complex > CAK kinase module

Genes assigned to this bin (1):
- Pahal.4G311000
